Glutamine biosynthesis in Marinilongibacter aquaticus YYF0007

Genome GCF_020149935.1 (Bacteroidota); 6 of 6 orthologous groups present.

- GdhA, Glutamate dehydrogenase (COG0334; EC 1.4.1.2;EC 1.4.1.4): LAG90_RS12210 (WP_261447696.1, 472 aa)
- GlnA, Glutamine synthetase (COG0174; EC 6.3.1.2): LAG90_RS01245 (WP_261450408.1, 341 aa)
- GltB1, Glutamate synthase domain 1 (COG0067; EC 1.4.1.13): LAG90_RS03540 (WP_261450919.1, 1518 aa)
- GltB2, Glutamate synthase domain 2 (COG0069; EC 1.4.1.13): LAG90_RS03540 (WP_261450919.1, 1518 aa), LAG90_RS16695 (WP_261449356.1, 498 aa)
- GltB3, Glutamate synthase domain 3 (COG0070; EC 1.4.1.13): LAG90_RS03540 (WP_261450919.1, 1518 aa)
- GltD, NADPH-dependent glutamate synthase small chain (COG0493; EC 1.4.1.13): LAG90_RS03535 (WP_261450918.1, 504 aa)
